Organism: Physcomitrium patens
Source: MapMan bin assignment (MapMan store resource 542)

Small subunit NRPC15 (1):
pp3c2_15450v3.1

Large subunit NRPC14 (2):
pp3c2_15931v3.1, pp3c2_15930v3.1

MapMan bin: RNA biosynthesis > RNA polymerase III-dependent transcription > TFIIIf transcription factor heterodimer
Identifier: 15.4.6
Parent bin: RNA biosynthesis > RNA polymerase III-dependent transcription
Child terms with annotated genes: RNA biosynthesis > RNA polymerase III-dependent transcription > TFIIIf transcription factor heterodimer > small subunit NRPC15 (1); RNA biosynthesis > RNA polymerase III-dependent transcription > TFIIIf transcription factor heterodimer > large subunit NRPC14 (2)
